Glycolysis in Pelagibaculum spongiae

Class: Carbohydrate degradation. Proteins placed by automatic annotation (unreviewed entries).

Sub-pathway: D-glyceraldehyde 3-phosphate and glycerone phosphate from D-glucose
Step 2 of 4: glucose-6-phosphate isomerase (EC 5.3.1.9). Genes: pgi (DC094_06340, A0A2V1GY08), pgi (DC094_06410, A0A2V1H2P2)
  alpha-D-glucose 6-phosphate = beta-D-fructose 6-phosphate [RHEA:11816]
Step 3 of 4: diphosphate--fructose-6-phosphate 1-phosphotransferase (EC 2.7.1.90). Genes: pfp (DC094_18500, A0A2V1GX47)
  beta-D-fructose 6-phosphate + diphosphate = beta-D-fructose 1,6-bisphosphate + phosphate + H(+) [RHEA:13613]
Step 3 of 4: 6-phosphofructokinase (EC 2.7.1.11). Genes: pfkA (DC094_06795, A0A2V1GWA9), pfkA (DC094_01870, A0A2V1GZD4)
  beta-D-fructose 6-phosphate + ATP = beta-D-fructose 1,6-bisphosphate + ADP + H(+) [RHEA:16109]
Step 4 of 4: fructose-bisphosphate aldolase (EC 4.1.2.13). Genes: DC094_03740 (A0A2V1H0G2)
  beta-D-fructose 1,6-bisphosphate = D-glyceraldehyde 3-phosphate + dihydroxyacetone phosphate [RHEA:14729]

Sub-pathway: D-glyceraldehyde 3-phosphate from glycerone phosphate
Step 1 of 1: triose-phosphate isomerase (EC 5.3.1.1). Genes: tpiA (DC094_01785, A0A2V1H5S9)
  D-glyceraldehyde 3-phosphate = dihydroxyacetone phosphate [RHEA:18585]

Sub-pathway: pyruvate from D-glyceraldehyde 3-phosphate
Step 2 of 5: phosphoglycerate kinase (EC 2.7.2.3). Genes: pgk (DC094_03745, A0A2V1H2E4)
  (2R)-3-phosphoglycerate + ATP = (2R)-3-phospho-glyceroyl phosphate + ADP [RHEA:14801]
Step 3 of 5: phosphoglycerate mutase (2,3-diphosphoglycerate-dependent) (EC 5.4.2.11); phosphoglycerate mutase (2,3-diphosphoglycerate-independent) (EC 5.4.2.12). Genes: gpmI (DC094_12550, A0A2V1GZJ8)
  (2R)-2-phosphoglycerate = (2R)-3-phosphoglycerate [RHEA:15901]
Step 4 of 5: phosphopyruvate hydratase (EC 4.2.1.11). Genes: eno (DC094_18695, A0A2V1GT72)
  (2R)-2-phosphoglycerate = phosphoenolpyruvate + H2O [RHEA:10164]
Step 5 of 5: pyruvate kinase (EC 2.7.1.40). Genes: pyk (DC094_10540, A0A2V1GUP1)
  pyruvate + ATP = phosphoenolpyruvate + ADP + H(+) [RHEA:18157]
